Organism: Phyllostachys edulis
Source: MapMan bin assignment (PLAZA 5.0)

Genes assigned to this bin (4):
PH02Gene07391, PH02Gene12378, PH02Gene29178, PH02Gene50207

MapMan bin: Chromatin organisation > nucleosome remodeling > INO80 chromatin remodeling complex > component IES2
Identifier: 12.4.3.5
Parent bin: Chromatin organisation > nucleosome remodeling > INO80 chromatin remodeling complex
